Organism: Lactuca sativa
Source: MapMan bin assignment (PLAZA 5.0)

Genes assigned to this bin (6):
Lsat_1_v5_gn_8_87200, Lsat_1_v5_gn_8_87220, Lsat_1_v5_gn_5_145241, Lsat_1_v5_gn_7_39500, Lsat_1_v5_gn_5_144840, Lsat_1_v5_gn_7_39460

MapMan bin: Cytoskeleton organisation > microfilament network > actin polymerisation > profilin actin nucleation protein
Identifier: 20.2.2.3
Parent bin: Cytoskeleton organisation > microfilament network > actin polymerisation
